Pathway: Benzoate degradation - Streptomyces spongiicola
KEGG pathway sspo00362
Organism: Streptomyces spongiicola (Prokaryotes > Bacteria > Actinomycetota > Streptomyces)
Derived from the reference map by orthology, which does not show that the pathway is active here.
Class: Metabolism > Xenobiotics biodegradation and metabolism

Reactions:
  Cyclohexane-1-carboxylate => Cyclohexane-1-carbonyl-CoA. Cyclohexane-1-carboxylate + CoA + ATP <=> Cyclohexane-1-carbonyl-CoA + AMP + Diphosphate (R05620, EC 6.2.1.-). Catalysed by cyclohexanecarboxylate-CoA ligase: DDQ41_08050.
  2-Oxo-2,3-dihydrofuran-5-acetate => 3-Oxoadipate. 2-Oxo-2,3-dihydrofuran-5-acetate + H2O <=> 3-Oxoadipate (R02991, EC 3.1.1.24). Catalysed by 3-oxoadipate enol-lactonase / 4-carboxymuconolactone decarboxylase: pcaC (DDQ41_23500).
  Cyclohexane-1-carboxylate => trans-4-Hydroxycyclohexanecarboxylate. Cyclohexane-1-carboxylate + 2 Reduced ferredoxin + Oxygen + 2 H+ <=> trans-4-Hydroxycyclohexanecarboxylate + 2 Oxidized ferredoxin + H2O (R13327, EC 1.14.15.40). Catalysed by 3-phenylpropionate/trans-cinnamate dioxygenase ferredoxin reductase component: DDQ41_03205, DDQ41_06025.
  4-Hydroxy-2-oxopentanoate => Acetaldehyde + Pyruvate. Acetaldehyde + Pyruvate <=> 4-Hydroxy-2-oxopentanoate (R00750, EC 4.1.3.39). Catalysed by 4-hydroxy 2-oxovalerate aldolase: dmpG (DDQ41_10370).
  Acetaldehyde <=> Acetyl-CoA. Acetaldehyde + CoA + NAD+ <=> Acetyl-CoA + NADH + H+ (R00228, EC 1.2.1.10). Catalysed by acetaldehyde dehydrogenase: DDQ41_10375.
  2-Hydroxymuconate <=> gamma-Oxalocrotonate (R03966, EC 5.3.2.6). Catalysed by 4-oxalocrotonate tautomerase: DDQ41_19500.
  3-Oxoadipyl-CoA => Succinyl-CoA + Acetyl-CoA. Succinyl-CoA + Acetyl-CoA <=> CoA + 3-Oxoadipyl-CoA (R00829, EC 2.3.1.16). Catalysed by acetyl-CoA acyltransferase: DDQ41_04475, DDQ41_26075, DDQ41_02710, DDQ41_04605.
  2-Carboxy-2,5-dihydro-5-oxofuran-2-acetate <=> 2-Oxo-2,3-dihydrofuran-5-acetate. 2-Carboxy-2,5-dihydro-5-oxofuran-2-acetate <=> 2-Oxo-2,3-dihydrofuran-5-acetate + CO2 (R03470, EC 4.1.1.44). Catalysed by 3-oxoadipate enol-lactonase / 4-carboxymuconolactone decarboxylase: pcaC.
  3-Hydroxypimeloyl-CoA => 3-Oxopimeloyl-CoA. 3-Hydroxypimeloyl-CoA + NAD+ <=> 3-Oxopimeloyl-CoA + NADH + H+ (R05305, EC 1.1.1.35). Catalysed by 3-hydroxyacyl-CoA dehydrogenase / enoyl-CoA hydratase / 3-hydroxybutyryl-CoA epimerase: DDQ41_28375.
  3-Oxopimeloyl-CoA => Glutaryl-CoA. 3-Oxopimeloyl-CoA + CoA <=> Glutaryl-CoA + Acetyl-CoA (R05586, EC 2.3.1.16). Catalysed by acetyl-CoA acyltransferase: DDQ41_04475, DDQ41_26075, DDQ41_02710, DDQ41_04605.
  Glutaryl-CoA => Crotonoyl-CoA. Glutaryl-CoA + Electron-transferring flavoprotein <=> Crotonoyl-CoA + Reduced electron-transferring flavoprotein + CO2 (R02488, EC 1.3.8.6). Catalysed by glutaryl-CoA dehydrogenase: DDQ41_05120.
  Crotonoyl-CoA => (S)-3-Hydroxybutanoyl-CoA. (S)-3-Hydroxybutanoyl-CoA <=> Crotonoyl-CoA + H2O (R03026, EC 4.2.1.17). Catalysed by enoyl-CoA hydratase: DDQ41_20285; 3-hydroxyacyl-CoA dehydrogenase / enoyl-CoA hydratase / 3-hydroxybutyryl-CoA epimerase: DDQ41_28375.
  (S)-3-Hydroxybutanoyl-CoA => Acetoacetyl-CoA. (S)-3-Hydroxybutanoyl-CoA + NADP+ <=> Acetoacetyl-CoA + NADPH + H+ (R01976, EC 1.1.1.157). Catalysed by 3-hydroxybutyryl-CoA dehydrogenase: DDQ41_01470, DDQ41_12795, DDQ41_16355, DDQ41_19970, DDQ41_27635.
  Acetoacetyl-CoA => Acetyl-CoA. 2 Acetyl-CoA <=> CoA + Acetoacetyl-CoA (R00238, EC 2.3.1.16, 2.3.1.9). Catalysed by acetyl-CoA C-acetyltransferase: DDQ41_02710, DDQ41_04605, DDQ41_09055, DDQ41_12785, DDQ41_20040, DDQ41_28370, DDQ41_30275; acetyl-CoA acyltransferase: DDQ41_04475, DDQ41_26075, DDQ41_02710, DDQ41_04605.
